Proteasome - Mycobacterium paraintracellulare
KEGG pathway mir03050
Organism: Mycobacterium paraintracellulare (Prokaryotes > Bacteria > Actinomycetota > Mycobacterium)
The steps and any description are KEGG's general ones. This genome's genes are matched to them by orthology.
Class: Genetic Information Processing > Folding, sorting and degradation

Genes
* OCQ_22540: ATPase, AAA family protein [K13527]
* OCQ_22610: peptidase, T1 family protein [K03432; EC 3.4.25.1]
* OCQ_22600: prcB [K03433; EC 3.4.25.1]
